Disease: dystonia 32
Species: Mus musculus
Database: Rat Genome Database disease ontology annotations
Description: A dystonia characterized by onset of symptoms in adulthood, sustained or intermittent muscle contractions causing abnormal movements or posturing. The disorder is slowly progressive with eventual generalized involvement of the limbs, trunk, neck, and larynx, resulting in dysarthria and dysphagia. Brain imaging may show abnormalities in the basal ganglia that has material basis in homozygous mutation in the VPS11 gene on chromosome 11q23.
Identifier: DOID:0060939
Synonyms: DYT32
Parent terms: is a autosomal recessive disease; is a dystonia
Evidence codes: ISO sequence orthology

Genes annotated directly (1):
- Vps11 (VPS11, CORVET/HOPS core subunit): ISO from OMIM; ISO from ClinVar PMID:25741868
